Prephenate biosynthesis in Rhizopogon vinicolor AM-OR11-026

Class: Metabolic intermediate biosynthesis. Proteins placed by automatic annotation (unreviewed entries).

Sub-pathway: prephenate from chorismate
Step 1 of 1: chorismate mutase (EC 5.4.99.5). Genes: K503DRAFT_732808 (A0A1B7NDB0)
  chorismate = prephenate [RHEA:13897]
